Organism: Planomonospora parontospora subsp. sphaerica. Proteins placed by automatic annotation (unreviewed entries).

Sub-pathway: L-tryptophan from chorismate
Step 1 of 5: anthranilate synthase (EC 4.1.3.27). Genes: PS9374_04977 (A0A171DKF2)
  chorismate + L-glutamine = anthranilate + pyruvate + L-glutamate + H(+) [RHEA:21732]
Step 2 of 5: anthranilate phosphoribosyltransferase (EC 2.4.2.18). Genes: trpD (PS9374_00583, A0A161LTZ2)
  N-(5-phospho-beta-D-ribosyl)anthranilate + diphosphate = 5-phospho-alpha-D-ribose 1-diphosphate + anthranilate [RHEA:11768]
Step 3 of 5: phosphoribosylanthranilate isomerase (EC 5.3.1.24). Genes: trpF (PS9374_05567, A0A161LLU1)
  N-(5-phospho-beta-D-ribosyl)anthranilate = 1-(2-carboxyphenylamino)-1-deoxy-D-ribulose 5-phosphate [RHEA:21540]
Step 4 of 5: indole-3-glycerol-phosphate synthase (EC 4.1.1.48). Genes: trpC (PS9374_00396, A0A161LAE7)
  1-(2-carboxyphenylamino)-1-deoxy-D-ribulose 5-phosphate + H(+) = (1S,2R)-1-C-(indol-3-yl)glycerol 3-phosphate + CO2 + H2O [RHEA:23476]
Step 5 of 5: tryptophan synthase (EC 4.2.1.20). Genes: trpB (PS9374_00395, A0A161M778), trpA (PS9374_00394, A0A171B828), trpB (PS9374_06661, A0A171DPJ7)
  (1S,2R)-1-C-(indol-3-yl)glycerol 3-phosphate + L-serine = D-glyceraldehyde 3-phosphate + L-tryptophan + H2O [RHEA:10532]

Pathway: L-tryptophan biosynthesis (amino-acid biosynthesis) in Planomonospora parontospora subsp. sphaerica.
